Glutathione metabolism in Pseudomonas kuykendallii

Class: Sulfur metabolism. Proteins placed by automatic annotation (unreviewed entries).

Member: glutathione gamma-glutamate hydrolase (EC 3.4.19.13); gamma-glutamyltransferase (EC 2.3.2.2). Genes: SAMN05216287_0420 (A0A1H2RRB9)
  glutathione + H2O = L-cysteinylglycine + L-glutamate [RHEA:28807]
  an S-substituted glutathione + H2O = an S-substituted L-cysteinylglycine + L-glutamate [RHEA:59468]
  an N-terminal (5-L-glutamyl)-[peptide] + an alpha-amino acid = 5-L-glutamyl amino acid + an N-terminal L-alpha-aminoacyl-[peptide] [RHEA:23904]
